Organism: Zea mays CML322
Source: MaizeGDB_E2P2_CML322 E2P2 pathway table (computationally predicted pathway/genome database)
The source copy stores no step order; order and directions below are inferred from shared metabolites.

Steps:
1. D-glycerate + NAD(P)+ <=> hydroxypyruvate + NAD(P)H + H+ (EC 1.1.1.81)
   enzyme: hydroxypyruvate reductase, encoded by Zm00025ab091030, Zm00025ab100360, Zm00025ab238100, Zm00025ab310880, Zm00025ab350810, Zm00025ab435570, Zm00025ab435580
2. glycine + hydroxypyruvate <=> glyoxylate + L-serine (EC 2.6.1.45)
   enzyme: serine--glyoxylate transaminase, encoded by Zm00025ab036160, Zm00025ab036260
3. L-alanine + hydroxypyruvate <=> pyruvate + L-serine (EC 2.6.1.51)
   enzyme: serine--pyruvate transaminase, encoded by Zm00025ab036160
   follows step 1

Genes (9): Zm00025ab091030, Zm00025ab100360, Zm00025ab238100, Zm00025ab310880, Zm00025ab350810, Zm00025ab435570, Zm00025ab435580, Zm00025ab036160, Zm00025ab036260

Pathway name: L-serine biosynthesis II

Identifier: PWY-8011
Synonyms: glycerate–serine pathway
Pathway class: L-serine Biosynthesis
Linked pathways: 3-phospho-D-glycerate -> glycolysis IV (plant cytosol)
Expected taxonomic range: Viridiplantae
Expected taxonomic range: Viridiplantae
References: PMID 29593770, 10970181, 9177031, 21205613, 23098902, 13385257, 4315933

Summary (from the reference record of this pathway):
General Background L-serine biosynthesis is a major metabolic pathway in many organisms. Its end product, L-serine, is not only used in protein synthesis, but also as a precursor for the biosynthesis of glycine, cysteine, tryptophan, and phospholipids. In addition, it directly or indirectly serves as a source of one-carbon units for the biosynthesis of various compounds. Three different L-serine biosynthetic pathways operate in plants. The best studied pathway occurs in relation to photorespiration, where serine is formed from two molecules of glycine. Another pathway, which operates in plastids and forms 3-phosphooxypyruvate as an intermediate, is described in L-serine biosynthesis I. The third pathway, described here, is initiated in the cytosol and involves a (R)-glycerate intermediate. Sbout This Pathway The glycerate–serine pathway is initiated in the cytosol by the enzyme EC 3.1.3.38, 3-phosphoglycerate phosphatase (PGA phosphatase). This enzyme, which has been described in 1971 [PMID 10970181], has not been studied since and the gene encoding it is not known yet. The enzyme has a broad specificity, but 3-phospho-D-glycerate is its preferred substrate. It is confined to the cytosol and is active at low pH (optimum pH 5.9). Its activity was found high in a C4 plant (sorghum), where serine formation via the photorespiratory pathway is very limited due to a low or absent photorespiration. So far PGA phosphatase has only been reported from plants. The second step of the pathway is catalyzed by isoforms of glycerate dehydrogenase/hydroxypyruvate reductases (HPRs). Three isoforms of hydroxypyruvate reductase have been described in plants - a peroxisomal form (HPR1) [PMID 9177031], a cytosolic form (HPR2) [PMID 3548703, 3281657, 16667010, 2039466, 18952776], and a plastidal form (HPR3) [PMID 16666441, 21205613]. While the cytosolic isoform is the most relevant to this cytosolic pathway, it is not impossible that the pathway occurs under certain conditions also in the peroxisome or plastid [PMID 29593770]. Enzymes catalyzing the last step of the pathway, aminotransferases that form L-serine from hydroxypyruvate, exist in the peroxisome, cytosol and plastid [PMID 21205613]. The reaction can proceed with either L-alanine (EC 2.6.1.51, serine—pyruvate transaminase) or glycine (EC 2.6.1.45, serine—glyoxylate transaminase) as the amino group donor. The Arabidopsis enzyme AGT1, which is classified as EC 2.6.1.14, asparagine—oxo-acid transaminase, can transaminate hydroxypyruvate using L-alanine, L-asparagine, glycine and other amino acids [PMID 23098902]. While the first enzyme of the pathway has so far been described only from plants, the later steps of the pathway, resulting in the production of L-serine from (R)-glycerate, have been described from animals [PMID 13385257] and bacteria [PMID 4315933].
